# Teichoic acid biosynthesis - Butyricicoccus porcorum
KEGG pathway bpoc00552
Organism: Butyricicoccus porcorum (Prokaryotes > Bacteria > Clostridia > Butyricicoccus)
Derived from the reference map by orthology, which does not show that the pathway is active here.
Class: Metabolism > Glycan biosynthesis and metabolism

[Reactions]
di-trans,poly-cis-Undecaprenyl diphosphate => di-trans,poly-cis-Undecaprenyl phosphate. di-trans,poly-cis-Undecaprenyl diphosphate + H2O <=> di-trans,poly-cis-Undecaprenyl phosphate + Orthophosphate (R05627, EC 3.6.1.27). Catalysed by undecaprenyl-diphosphatase: bcrD (ACLM7Z_07385).
